(R)-mevalonate degradation in Salegentibacter salinarum

Class: Metabolic intermediate metabolism. Proteins placed by automatic annotation (unreviewed entries).

Sub-pathway: (S)-3-hydroxy-3-methylglutaryl-CoA from (R)-mevalonate
Step 1 of 1: hydroxymethylglutaryl-CoA reductase (EC 1.1.1.88). Genes: APR41_15520 (A0A2N0TY92)
  (R)-mevalonate + 2 NAD(+) + CoA = (3S)-3-hydroxy-3-methylglutaryl-CoA + 2 NADH + 2 H(+) [RHEA:14833]
